Target: Clca4
Organism: Rattus norvegicus (translated from human by orthology)
Evidence: text mining, prediction, high-throughput screens or automatic expansion of pathway diagrams; not curated as such by hand
Identifier: Q6VPP3

Text-mined or predicted regulation:
- Transcription factors without a cited paper, each regulates transcription of Clca4: Egr1, Foxa1, Gata3 [PAZAR, DoRothEA confidence D]